FAD biosynthesis in Sulfitobacter donghicola DSW-25 = KCTC 12864 = JCM 14565

Class: Cofactor biosynthesis. Proteins placed by automatic annotation (unreviewed entries).

Sub-pathway: FAD from FMN
Step 1 of 1: FAD synthase (EC 2.7.7.2); riboflavin kinase (EC 2.7.1.26). Genes: DSW25_14350 (A0A073ITT9)
  FMN + ATP + H(+) = FAD + diphosphate [RHEA:17237]
  riboflavin + ATP = FMN + ADP + H(+) [RHEA:14357]
